Pantothenate/CoA biosynthesis in Oligella urethralis FDAARGOS 329

Genome GCF_002984485.1 (Betaproteobacteria); 7 of 13 orthologous groups present.

- PanB, Ketopantoate hydroxymethyltransferase (COG0413; EC 2.1.2.11): CEQ07_RS11500 (WP_018027094.1, 273 aa)
  (6R)-5,10-methylene-5,6,7,8-tetrahydrofolate + 3-methyl-2-oxobutanoate + H2O = 2-dehydropantoate + (6S)-5,6,7,8-tetrahydrofolate
- PanD, Aspartate 1-decarboxylase (COG0853; EC 4.1.1.11): CEQ07_RS02185 (WP_018026525.1, 127 aa)
  L-aspartate + H(+) = beta-alanine + CO2
- GadA, Aspartate 1-decarboxylase (COG0076; EC 4.1.1.11): CEQ07_RS03535 (WP_105885131.1, 377 aa)
  L-aspartate + H(+) = beta-alanine + CO2
- PanC, Pantothenate synthetase (pantoate--beta-alanine ligase, AMP-forming) (COG0414; EC 6.3.2.1): CEQ07_RS01790 (WP_105885004.1, 282 aa)
  (R)-pantoate + beta-alanine + ATP = (R)-pantothenate + AMP + diphosphate + H(+)
- CoaBC, Phosphopantothenoylcysteine synthetase (COG0452; EC 4.1.1.36;EC 6.3.2.5): CEQ07_RS04020 (WP_105885190.1, 400 aa)
  N-[(R)-4-phosphopantothenoyl]-L-cysteine + H(+) = (R)-4'-phosphopantetheine + CO2; (R)-4'-phosphopantothenate + L-cysteine + CTP = N-[(R)-4-phosphopantothenoyl]-L-cysteine + CMP + diphosphate + H(+)
- CoaD, Phosphopantetheine adenylyltransferase (COG0669; EC 2.7.7.3): CEQ07_RS09630 (WP_070475551.1, 184 aa)
  (R)-4'-phosphopantetheine + ATP + H(+) = 3'-dephospho-CoA + diphosphate
- CoaE, Dephospho-CoA kinase (COG0237; EC 2.7.1.24): CEQ07_RS10110 (WP_105885761.1, 212 aa)
  3'-dephospho-CoA + ATP = ADP + CoA + H(+)
Not found in this genome: PanE (COG1893), aPPS (COG1701), CoaA (COG1072), PanK (COG5146), PoK (COG1829), CAB4 (COG1019)
